Basal transcription factors - Natrialba magadii
KEGG pathway nmg03022
Organism: Natrialba magadii (Prokaryotes > Archaea > Methanobacteriota > Natrialba)
Projected from a reference pathway through KEGG orthologs, so not all of it need apply to this organism.
Class: Genetic Information Processing > Transcription

## Genes
  tfbA1 (Nmag_0308): transcription initiation factor TFB [K03124]
  tfbA2 (Nmag_0527): transcription initiation factor TFB [K03124]
  tfbA3 (Nmag_2197): transcription initiation factor TFB [K03124]
  tfbA4 (Nmag_2805): transcription initiation factor TFB [K03124]
  tfbA5 (Nmag_3037): transcription initiation factor TFB [K03124]
  tfbA6 (Nmag_3548): transcription initiation factor TFB [K03124]
  tfbA7 (Nmag_4179): transcription initiation factor TFB [K03124]
  tbp (Nmag_1863): TATA-binding transcription initiation factor [K03120]
  tfeA (Nmag_3157): transcription initiation factor TFE [K03136]
  rad25b (Nmag_3039): DNA repair helicase Rad25 [K10843; EC 5.6.2.4]
  rad3b (Nmag_1769): DNA repair helicase Rad3 [K10844; EC 5.6.2.3]
  rad3a (Nmag_1918): DNA repair helicase Rad3 [K10844; EC 5.6.2.3]
